Protein modification > phosphorylation > TKL protein kinase superfamily > protein kinase (MAP3K-RAF)
Brachypodium distachyon, MapMan bin assignment (PLAZA 5.0)

Identifier: 18.4.1.30
Parent bin: Protein modification > phosphorylation > TKL protein kinase superfamily

Genes assigned to this bin (49):
- Bradi4g24830
- Bradi4g38400
- LOC100823578 (serine/threonine-protein kinase STY13)
- LOC100824100 (serine/threonine-protein kinase STY46)
- LOC100824262 (serine/threonine-protein kinase STY13)
- LOC100824911 (serine/threonine-protein kinase STY13)
- LOC100826091 (serine/threonine-protein kinase STY8)
- LOC100826354 (serine/threonine-protein kinase EDR1)
- LOC100826412 (serine/threonine-protein kinase STY13)
- LOC100826564 (probable serine/threonine-protein kinase DDB_G0267686)
- LOC100827155 (dual specificity protein kinase shkB)
- LOC100827643 (serine/threonine-protein kinase EDR1)
- LOC100827731 (serine/threonine-protein kinase STY13)
- LOC100828114 (serine/threonine-protein kinase STY13)
- LOC100828846 (uncharacterized LOC100828846)
- LOC100829184 (serine/threonine-protein kinase EDR1)
- LOC100829434 (serine/threonine-protein kinase STY13)
- LOC100830264 (RGS domain-containing serine/threonine-protein kinase A)
- LOC100830604 (uncharacterized LOC100830604)
- LOC100830800 (integrin-linked protein kinase 1)
- LOC100831275 (serine/threonine-protein kinase STY46-like)
- LOC100831319 (serine/threonine-protein kinase STY17)
- LOC100831321 (probable serine/threonine-protein kinase SIS8)
- LOC100831870 (serine/threonine-protein kinase EDR1)
- LOC100832332 (tyrosine-protein kinase abl-1)
- LOC100832606 (serine/threonine-protein kinase CTR1)
- LOC100834058 (serine/threonine-protein kinase STY46)
- LOC100834199 (integrin-linked protein kinase 1)
- LOC100834932 (uncharacterized LOC100834932)
- LOC100836229 (serine/threonine-protein kinase HT1)
- LOC100836233 (integrin-linked protein kinase 1)
- LOC100836772 (probable serine/threonine-protein kinase SIS8)
- LOC100837333 (uncharacterized LOC100837333)
- LOC100837663 (serine/threonine-protein kinase HT1)
- LOC100837693 (serine/threonine-protein kinase STY17)
- LOC100838916 (serine/threonine-protein kinase CTR1)
- LOC100839142 (uncharacterized LOC100839142)
- LOC100839960 (uncharacterized LOC100839960)
- LOC100840245 (dual specificity protein kinase shkD)
- LOC100840300 (serine/threonine-protein kinase STY13)
- LOC100840945 (serine/threonine-protein kinase STY13)
- LOC100841107 (serine/threonine-protein kinase HT1)
- LOC100842449 (serine/threonine-protein kinase STY46)
- LOC100843063 (probable serine/threonine-protein kinase SIS8)
- LOC100843406 (serine/threonine-protein kinase STY46)
- LOC100844395 (integrin-linked protein kinase 1)
- LOC100845823 (dual specificity protein kinase splA)
- LOC100845929 (serine/threonine-protein kinase STY13)
- LOC104582513 (serine/threonine-protein kinase HT1)
